A KEGG organism pathway
Organism: Pantoea vagans C9-1 (Prokaryotes > Bacteria > Enterobacteria > Pantoea)
Projected from a reference pathway through KEGG orthologs, so not all of it need apply to this organism.

Reaction sequence 1:
(1) Acetyl-[acyl-carrier protein] + Malonyl-[acyl-carrier protein] => Acetoacetyl-[acp]. Acetyl-[acyl-carrier protein] + Malonyl-[acyl-carrier protein] <=> Acetoacetyl-[acp] + CO2 + Acyl-carrier protein (R04355, EC 2.3.1.179, 2.3.1.41). Catalysed by 3-oxoacyl-[acyl-carrier-protein] synthase I: fabF2 (Pvag_0844), fabB (Pvag_2137); 3-oxoacyl-[acyl-carrier-protein] synthase II: fabF3 (Pvag_0847), fabF (Pvag_0896), fabF (Pvag_pPag10107).
(2) Acetoacetyl-[acp] <=> (3R)-3-Hydroxybutanoyl-[acyl-carrier protein]. (3R)-3-Hydroxybutanoyl-[acyl-carrier protein] + NADP+ <=> Acetoacetyl-[acp] + NADPH + H+ (R04533, EC 1.1.1.100). Catalysed by 3-oxoacyl-[acyl-carrier protein] reductase: fabG2 (Pvag_0846), fabg1 (Pvag_0894), Pvag_3686.
(3) (3R)-3-Hydroxybutanoyl-[acyl-carrier protein] <=> But-2-enoyl-[acyl-carrier protein]. (3R)-3-Hydroxybutanoyl-[acyl-carrier protein] <=> But-2-enoyl-[acyl-carrier protein] + H2O (R04428, EC 4.2.1.59). Catalysed by 3-hydroxyacyl-[acyl-carrier protein] dehydratase / trans-2-decenoyl-[acyl-carrier protein] isomerase: fabA (Pvag_0776); 3-hydroxyacyl-[acyl-carrier-protein] dehydratase: fabZ (Pvag_0213).
(4) But-2-enoyl-[acyl-carrier protein] <=> Butyryl-[acp]. Butyryl-[acp] + NAD+ <=> But-2-enoyl-[acyl-carrier protein] + NADH + H+ (R04429, EC 1.3.1.9). Catalysed by enoyl-[acyl-carrier protein] reductase I: fabI (Pvag_1471). Alternatively: Butyryl-[acp] + NADP+ <=> But-2-enoyl-[acyl-carrier protein] + NADPH + H+ (R04430, EC 1.3.1.10). Catalysed by enoyl-[acyl-carrier protein] reductase I: fabI.
(5) Butyryl-[acp] + Malonyl-[acyl-carrier protein] => 3-Oxohexanoyl-[acp]. Butyryl-[acp] + Malonyl-[acyl-carrier protein] <=> 3-Oxohexanoyl-[acp] + CO2 + Acyl-carrier protein (R04952, EC 2.3.1.179, 2.3.1.41). Catalysed by 3-oxoacyl-[acyl-carrier-protein] synthase I: fabF2, fabB; 3-oxoacyl-[acyl-carrier-protein] synthase II: fabF3, fabF.
(6) 3-Oxohexanoyl-[acp] <=> (3R)-3-Hydroxyhexanoyl-[acyl-carrier protein]. (3R)-3-Hydroxyhexanoyl-[acyl-carrier protein] + NADP+ <=> 3-Oxohexanoyl-[acp] + NADPH + H+ (R04953, EC 1.1.1.100). Catalysed by 3-oxoacyl-[acyl-carrier protein] reductase: fabG2, fabg1, Pvag_3686.
(7) (3R)-3-Hydroxyhexanoyl-[acyl-carrier protein] <=> trans-Hex-2-enoyl-[acp]. (3R)-3-Hydroxyhexanoyl-[acyl-carrier protein] <=> trans-Hex-2-enoyl-[acp] + H2O (R04954, EC 4.2.1.59). Catalysed by 3-hydroxyacyl-[acyl-carrier protein] dehydratase / trans-2-decenoyl-[acyl-carrier protein] isomerase: fabA; 3-hydroxyacyl-[acyl-carrier-protein] dehydratase: fabZ.
(8) trans-Hex-2-enoyl-[acp] <=> Hexanoyl-[acp]. Hexanoyl-[acp] + NAD+ <=> trans-Hex-2-enoyl-[acp] + NADH + H+ (R04955, EC 1.3.1.9). Catalysed by enoyl-[acyl-carrier protein] reductase I: fabI. Alternatively: Hexanoyl-[acp] + NADP+ <=> trans-Hex-2-enoyl-[acp] + NADPH + H+ (R04956, EC 1.3.1.10). Catalysed by enoyl-[acyl-carrier protein] reductase I: fabI.
(9) Hexanoyl-[acp] + Malonyl-[acyl-carrier protein] => 3-Oxooctanoyl-[acp]. Hexanoyl-[acp] + Malonyl-[acyl-carrier protein] <=> 3-Oxooctanoyl-[acp] + CO2 + Acyl-carrier protein (R04957, EC 2.3.1.179, 2.3.1.41). Catalysed by 3-oxoacyl-[acyl-carrier-protein] synthase I: fabF2, fabB; 3-oxoacyl-[acyl-carrier-protein] synthase II: fabF3, fabF.
(10) 3-Oxooctanoyl-[acp] <=> (3R)-3-Hydroxyoctanoyl-[acyl-carrier protein]. (3R)-3-Hydroxyoctanoyl-[acyl-carrier protein] + NADP+ <=> 3-Oxooctanoyl-[acp] + NADPH + H+ (R04536, EC 1.1.1.100). Catalysed by 3-oxoacyl-[acyl-carrier protein] reductase: fabG2, fabg1, Pvag_3686.
(11) (3R)-3-Hydroxyoctanoyl-[acyl-carrier protein] <=> trans-Oct-2-enoyl-[acp]. (3R)-3-Hydroxyoctanoyl-[acyl-carrier protein] <=> trans-Oct-2-enoyl-[acp] + H2O (R04537, EC 4.2.1.59). Catalysed by 3-hydroxyacyl-[acyl-carrier protein] dehydratase / trans-2-decenoyl-[acyl-carrier protein] isomerase: fabA; 3-hydroxyacyl-[acyl-carrier-protein] dehydratase: fabZ.
(12) trans-Oct-2-enoyl-[acp] <=> Octanoyl-[acp]. Octanoyl-[acp] + NAD+ <=> trans-Oct-2-enoyl-[acp] + NADH + H+ (R04958, EC 1.3.1.9). Catalysed by enoyl-[acyl-carrier protein] reductase I: fabI. Alternatively: Octanoyl-[acp] + NADP+ <=> trans-Oct-2-enoyl-[acp] + NADPH + H+ (R04959, EC 1.3.1.10). Catalysed by enoyl-[acyl-carrier protein] reductase I: fabI.
(13) Octanoyl-[acp] + Malonyl-[acyl-carrier protein] => 3-Oxodecanoyl-[acp]. Octanoyl-[acp] + Malonyl-[acyl-carrier protein] <=> 3-Oxodecanoyl-[acp] + CO2 + Acyl-carrier protein (R04960, EC 2.3.1.179, 2.3.1.41). Catalysed by 3-oxoacyl-[acyl-carrier-protein] synthase I: fabF2, fabB; 3-oxoacyl-[acyl-carrier-protein] synthase II: fabF3, fabF.
(14) 3-Oxodecanoyl-[acp] <=> (3R)-3-Hydroxydecanoyl-[acyl-carrier protein]. (3R)-3-Hydroxydecanoyl-[acyl-carrier protein] + NADP+ <=> 3-Oxodecanoyl-[acp] + NADPH (R04534, EC 1.1.1.100). Catalysed by 3-oxoacyl-[acyl-carrier protein] reductase: fabG2, fabg1, Pvag_3686.
(15) (3R)-3-Hydroxydecanoyl-[acyl-carrier protein] <=> trans-Dec-2-enoyl-[acp]. (3R)-3-Hydroxydecanoyl-[acyl-carrier protein] <=> trans-Dec-2-enoyl-[acp] + H2O (R04535, EC 4.2.1.59). Catalysed by 3-hydroxyacyl-[acyl-carrier protein] dehydratase / trans-2-decenoyl-[acyl-carrier protein] isomerase: fabA; 3-hydroxyacyl-[acyl-carrier-protein] dehydratase: fabZ.
(16) trans-Dec-2-enoyl-[acp] <=> Decanoyl-[acp]. Decanoyl-[acp] + NAD+ <=> trans-Dec-2-enoyl-[acp] + NADH + H+ (R04961, EC 1.3.1.9). Catalysed by enoyl-[acyl-carrier protein] reductase I: fabI. Alternatively: Decanoyl-[acp] + NADP+ <=> trans-Dec-2-enoyl-[acp] + NADPH + H+ (R04962, EC 1.3.1.10). Catalysed by enoyl-[acyl-carrier protein] reductase I: fabI.
(17) Decanoyl-[acp] + Malonyl-[acyl-carrier protein] => 3-Oxododecanoyl-[acp]. Decanoyl-[acp] + Malonyl-[acyl-carrier protein] <=> 3-Oxododecanoyl-[acp] + CO2 + Acyl-carrier protein (R04963, EC 2.3.1.179, 2.3.1.41). Catalysed by 3-oxoacyl-[acyl-carrier-protein] synthase I: fabF2, fabB; 3-oxoacyl-[acyl-carrier-protein] synthase II: fabF3, fabF.
(18) 3-Oxododecanoyl-[acp] <=> (3R)-3-Hydroxydodecanoyl-[acyl-carrier protein]. (3R)-3-Hydroxydodecanoyl-[acyl-carrier protein] + NADP+ <=> 3-Oxododecanoyl-[acp] + NADPH + H+ (R04964, EC 1.1.1.100). Catalysed by 3-oxoacyl-[acyl-carrier protein] reductase: fabG2, fabg1, Pvag_3686.
(19) (3R)-3-Hydroxydodecanoyl-[acyl-carrier protein] <=> trans-Dodec-2-enoyl-[acp]. (3R)-3-Hydroxydodecanoyl-[acyl-carrier protein] <=> trans-Dodec-2-enoyl-[acp] + H2O (R04965, EC 4.2.1.59). Catalysed by 3-hydroxyacyl-[acyl-carrier protein] dehydratase / trans-2-decenoyl-[acyl-carrier protein] isomerase: fabA; 3-hydroxyacyl-[acyl-carrier-protein] dehydratase: fabZ.
(20) trans-Dodec-2-enoyl-[acp] <=> Dodecanoyl-[acyl-carrier protein]. Dodecanoyl-[acyl-carrier protein] + NAD+ <=> trans-Dodec-2-enoyl-[acp] + NADH + H+ (R04724, EC 1.3.1.9). Catalysed by enoyl-[acyl-carrier protein] reductase I: fabI. Alternatively: Dodecanoyl-[acyl-carrier protein] + NADP+ <=> trans-Dodec-2-enoyl-[acp] + NADPH + H+ (R04725, EC 1.3.1.10). Catalysed by enoyl-[acyl-carrier protein] reductase I: fabI.
(21) Dodecanoyl-[acyl-carrier protein] + Malonyl-[acyl-carrier protein] => 3-Oxotetradecanoyl-[acp]. Dodecanoyl-[acyl-carrier protein] + Malonyl-[acyl-carrier protein] <=> 3-Oxotetradecanoyl-[acp] + CO2 + Acyl-carrier protein (R04726, EC 2.3.1.179, 2.3.1.41). Catalysed by 3-oxoacyl-[acyl-carrier-protein] synthase I: fabF2, fabB; 3-oxoacyl-[acyl-carrier-protein] synthase II: fabF3, fabF.
(22) 3-Oxotetradecanoyl-[acp] <=> (3R)-3-Hydroxytetradecanoyl-[acyl-carrier protein]. (3R)-3-Hydroxytetradecanoyl-[acyl-carrier protein] + NADP+ <=> 3-Oxotetradecanoyl-[acp] + NADPH + H+ (R04566, EC 1.1.1.100). Catalysed by 3-oxoacyl-[acyl-carrier protein] reductase: fabG2, fabg1, Pvag_3686.
(23) (3R)-3-Hydroxytetradecanoyl-[acyl-carrier protein] <=> trans-Tetradec-2-enoyl-[acp]. (3R)-3-Hydroxytetradecanoyl-[acyl-carrier protein] <=> trans-Tetradec-2-enoyl-[acp] + H2O (R04568, EC 4.2.1.59). Catalysed by 3-hydroxyacyl-[acyl-carrier protein] dehydratase / trans-2-decenoyl-[acyl-carrier protein] isomerase: fabA; 3-hydroxyacyl-[acyl-carrier-protein] dehydratase: fabZ.
(24) trans-Tetradec-2-enoyl-[acp] <=> Tetradecanoyl-[acp]. Tetradecanoyl-[acp] + NAD+ <=> trans-Tetradec-2-enoyl-[acp] + NADH + H+ (R04966, EC 1.3.1.9). Catalysed by enoyl-[acyl-carrier protein] reductase I: fabI. Alternatively: Tetradecanoyl-[acp] + NADP+ <=> trans-Tetradec-2-enoyl-[acp] + NADPH + H+ (R04967, EC 1.3.1.10). Catalysed by enoyl-[acyl-carrier protein] reductase I: fabI.
(25) Tetradecanoyl-[acp] + Malonyl-[acyl-carrier protein] => 3-Oxohexadecanoyl-[acp]. Tetradecanoyl-[acp] + Malonyl-[acyl-carrier protein] <=> 3-Oxohexadecanoyl-[acp] + CO2 + Acyl-carrier protein (R04968, EC 2.3.1.179, 2.3.1.41). Catalysed by 3-oxoacyl-[acyl-carrier-protein] synthase I: fabF2, fabB; 3-oxoacyl-[acyl-carrier-protein] synthase II: fabF3, fabF.
(26) 3-Oxohexadecanoyl-[acp] <=> (3R)-3-Hydroxypalmitoyl-[acyl-carrier protein]. (3R)-3-Hydroxypalmitoyl-[acyl-carrier protein] + NADP+ <=> 3-Oxohexadecanoyl-[acp] + NADPH + H+ (R04543, EC 1.1.1.100). Catalysed by 3-oxoacyl-[acyl-carrier protein] reductase: fabG2, fabg1, Pvag_3686.
(27) (3R)-3-Hydroxypalmitoyl-[acyl-carrier protein] <=> trans-Hexadec-2-enoyl-[acp]. (3R)-3-Hydroxypalmitoyl-[acyl-carrier protein] <=> trans-Hexadec-2-enoyl-[acp] + H2O (R04544, EC 4.2.1.59). Catalysed by 3-hydroxyacyl-[acyl-carrier protein] dehydratase / trans-2-decenoyl-[acyl-carrier protein] isomerase: fabA; 3-hydroxyacyl-[acyl-carrier-protein] dehydratase: fabZ.
(28) trans-Hexadec-2-enoyl-[acp] <=> Hexadecanoyl-[acp]. Hexadecanoyl-[acp] + NAD+ <=> trans-Hexadec-2-enoyl-[acp] + NADH + H+ (R04969, EC 1.3.1.9). Catalysed by enoyl-[acyl-carrier protein] reductase I: fabI. Alternatively: Hexadecanoyl-[acp] + NADP+ <=> trans-Hexadec-2-enoyl-[acp] + NADPH + H+ (R04970, EC 1.3.1.10). Catalysed by enoyl-[acyl-carrier protein] reductase I: fabI.

Reaction sequence 2 (genes listed for only part of it):
(1) Acetyl-CoA <=> Malonyl-CoA. ATP + Acetyl-CoA + HCO3- <=> ADP + Orthophosphate + Malonyl-CoA (R00742, EC 6.4.1.2). Catalysed by acetyl-CoA carboxylase, biotin carboxylase subunit: accC (Pvag_2831); acetyl-CoA carboxylase carboxyl transferase subunit alpha: accA (Pvag_0218); acetyl-CoA carboxylase carboxyl transferase subunit beta: accD (Pvag_2126); acetyl-CoA carboxylase biotin carboxyl carrier protein: accB (Pvag_2830).
(2) Malonyl-CoA => Malonyl-[acyl-carrier protein]. Malonyl-CoA + Acyl-carrier protein <=> CoA + Malonyl-[acyl-carrier protein] (R01626, EC 2.3.1.39). Catalysed by [acyl-carrier-protein] S-malonyltransferase: fabD (Pvag_0893).
(3) From the substrate of step 1: Acetyl-CoA => Acetyl-[acyl-carrier protein]. Reaction R01624. No gene is listed for this step.
(4) Acetyl-[acyl-carrier protein] + Malonyl-[acyl-carrier protein] => Acetoacetyl-[acp]. Reaction R04355 (fabF2, fabB, fabF3, fabF), as in step 1 of reaction sequence 1.
  Alternative to steps 3-4: Acetyl-CoA + Malonyl-[acyl-carrier protein] => Acetoacetyl-[acp]. Acetyl-CoA + Malonyl-[acyl-carrier protein] <=> Acetoacetyl-[acp] + CoA + CO2 (R10707, EC 2.3.1.180). Catalysed by 3-oxoacyl-[acyl-carrier-protein] synthase III: fabH (Pvag_0892).

Further reactions:
  Hexadecanoic acid => Palmitoyl-CoA. ATP + Hexadecanoic acid + CoA <=> AMP + Palmitoyl-CoA + Diphosphate (R01280, EC 6.2.1.3). Catalysed by long-chain-fatty-acid---CoA ligase: fadD (Pvag_1575).
  Acyl-[acyl-carrier protein] + Malonyl-[acyl-carrier protein] => 3-Oxoacyl-[acyl-carrier protein]. Acyl-[acyl-carrier protein] + Malonyl-[acyl-carrier protein] <=> 3-Oxoacyl-[acyl-carrier protein] + CO2 + Acyl-carrier protein (R02768, EC 2.3.1.179, 2.3.1.41). Catalysed by 3-oxoacyl-[acyl-carrier-protein] synthase I: fabF2, fabB; 3-oxoacyl-[acyl-carrier-protein] synthase II: fabF3, fabF.
  3-Oxoacyl-[acyl-carrier protein] <=> (3R)-3-Hydroxyacyl-[acyl-carrier protein]. (3R)-3-Hydroxyacyl-[acyl-carrier protein] + NADP+ <=> 3-Oxoacyl-[acyl-carrier protein] + NADPH + H+ (R02767, EC 1.1.1.100). Catalysed by 3-oxoacyl-[acyl-carrier protein] reductase: fabG2, fabg1, Pvag_3686.
  (3R)-3-Hydroxyacyl-[acyl-carrier protein] <=> trans-2,3-Dehydroacyl-[acyl-carrier protein]. (3R)-3-Hydroxyacyl-[acyl-carrier protein] <=> trans-2,3-Dehydroacyl-[acyl-carrier protein] + H2O (R10208, EC 4.2.1.59). Catalysed by 3-hydroxyacyl-[acyl-carrier protein] dehydratase / trans-2-decenoyl-[acyl-carrier protein] isomerase: fabA; 3-hydroxyacyl-[acyl-carrier-protein] dehydratase: fabZ.
  trans-2,3-Dehydroacyl-[acyl-carrier protein] <=> Acyl-[acyl-carrier protein]. Acyl-[acyl-carrier protein] + NAD+ <=> trans-2,3-Dehydroacyl-[acyl-carrier protein] + NADH + H+ (R01403, EC 1.3.1.9). Catalysed by enoyl-[acyl-carrier protein] reductase I: fabI.
  trans-2,3-Dehydroacyl-[acyl-carrier protein] <=> Acyl-[acyl-carrier protein]. Acyl-[acyl-carrier protein] + NADP+ <=> trans-2,3-Dehydroacyl-[acyl-carrier protein] + NADPH + H+ (R01404, EC 1.3.1.10). Catalysed by enoyl-[acyl-carrier protein] reductase I: fabI.
  Hexadecanoyl-[acp] + Malonyl-[acyl-carrier protein] => 3-Oxostearoyl-[acp]. Hexadecanoyl-[acp] + Malonyl-[acyl-carrier protein] <=> 3-Oxostearoyl-[acp] + Acyl-carrier protein + CO2 (R07762, EC 2.3.1.179, 2.3.1.41). Catalysed by 3-oxoacyl-[acyl-carrier-protein] synthase I: fabF2, fabB; 3-oxoacyl-[acyl-carrier-protein] synthase II: fabF3, fabF.
  3-Oxostearoyl-[acp] <=> (3R)-3-Hydroxyoctadecanoyl-[acyl-carrier protein]. 3-Oxostearoyl-[acp] + NADPH + H+ <=> (3R)-3-Hydroxyoctadecanoyl-[acyl-carrier protein] + NADP+ (R07763, EC 1.1.1.100). Catalysed by 3-oxoacyl-[acyl-carrier protein] reductase: fabG2, fabg1, Pvag_3686.
  (3R)-3-Hydroxyoctadecanoyl-[acyl-carrier protein] <=> (2E)-Octadecenoyl-[acp]. (3R)-3-Hydroxyoctadecanoyl-[acyl-carrier protein] <=> (2E)-Octadecenoyl-[acp] + H2O (R07764, EC 2.3.1.-, 4.2.1.-). Catalysed by 3-hydroxyacyl-[acyl-carrier-protein] dehydratase: fabZ.
  (2E)-Octadecenoyl-[acp] <=> Octadecanoyl-[acyl-carrier protein]. (2E)-Octadecenoyl-[acp] + NADH + H+ <=> Octadecanoyl-[acyl-carrier protein] + NAD+ (R07765, EC 1.3.1.9). Catalysed by enoyl-[acyl-carrier protein] reductase I: fabI.
  trans-Dec-2-enoyl-[acp] <=> cis-Dec-3-enoyl-[acp] (R07639, EC 5.3.3.14). Catalysed by 3-hydroxyacyl-[acyl-carrier protein] dehydratase / trans-2-decenoyl-[acyl-carrier protein] isomerase: fabA.
  Long-chain fatty acid => Long-chain acyl-CoA. ATP + Long-chain fatty acid + CoA <=> AMP + Diphosphate + Long-chain acyl-CoA (R00390, EC 6.2.1.3). Catalysed by long-chain-fatty-acid---CoA ligase: fadD.

Other genes on the map:
  Pvag_0834: putative acyl carrier protein [K02078]
  Pvag_0835: Acyl carrier protein (ACP) [K02078]
  acpP (Pvag_0895): Acyl carrier protein (ACP) [K02078]

Name of this pathway: Fatty acid biosynthesis - Pantoea vagans C9-1
KEGG pathway pva00061
Class: Metabolism > Lipid metabolism

Modules complete in this genome:
  beta-Oxidation, acyl-CoA synthesis (M00086)
  Fatty acid biosynthesis, initiation (M00082)
  Fatty acid biosynthesis, elongation (M00083)
